Organism: Botryobasidium botryosum FD-172 SS1. Proteins placed by automatic annotation (unreviewed entries).

Sub-pathway: isopentenyl diphosphate from (R)-mevalonate
Step 1 of 3: mevalonate kinase (EC 2.7.1.36). Genes: BOTBODRAFT_126004 (A0A067MUC8)
  (R)-mevalonate + ATP = (R)-5-phosphomevalonate + ADP + H(+) [RHEA:17065]
Step 2 of 3: phosphomevalonate kinase (EC 2.7.4.2). Genes: BOTBODRAFT_168955 (A0A067N1K1)
  (R)-5-phosphomevalonate + ATP = (R)-5-diphosphomevalonate + ADP [RHEA:16341]
Step 3 of 3: diphosphomevalonate decarboxylase (EC 4.1.1.33). Genes: BOTBODRAFT_26181 (A0A067ND93)
  (R)-5-diphosphomevalonate + ATP = isopentenyl diphosphate + ADP + CO2 + phosphate [RHEA:23732]

Pathway: isopentenyl diphosphate biosynthesis via mevalonate pathway (isoprenoid biosynthesis) in Botryobasidium botryosum FD-172 SS1.
